Carbohydrate-active enzymes of one genome, by CAZy family (locus or protein name [GenBank protein]).
Glycoside Hydrolases (GH) in 37 proteins; GlycosylTransferases (GT) in 39 proteins; Polysaccharide Lyases (PL) in 2 proteins; Carbohydrate Esterases (CE) in 5 proteins; Carbohydrate-Binding Modules (CBM) in 10 proteins

GH3
  PS683_00366 [VVM12090.1]
  PS683_00206 (NagZ) [VVM11932.1]
GH8
  PS683_04432 (BcsZ) [VVM16104.1]
GH13
  PS683_01267 [VVM12974.1]
  PS683_01580 (Glgb_2) [VVM13286.1]
  PS683_02433 (TreA) [VVM14136.1]
  PS683_01581 (Glge2) [VVM13287.1]
  PS683_01224 (TreY) [VVM12932.1]
GH15
  PS683_05427 [VVM17079.1]
GH17
  PS683_04652 [VVM16322.1]
GH17+GT2
  PS683_00497 [VVM12221.1]
GH19
  PS683_00566 (fragment) [VVM12290.1]
GH23
  PS683_04805 [VVM16466.1]
  PS683_00100 (Mltf_1) [VVM11826.1]
  PS683_00219 (SlT) [VVM11945.1]
  PS683_02437 (Mltf_2) [VVM14140.1]
GH23+CBM50+CBM50
  PS683_01702 (MltD) [VVM13408.1]
GH24
  PS683_04864 [VVM16525.1]
GH33
  PS683_02364 [VVM14068.1]
GH39
  PS683_05415 [VVM17067.1]
GH50
  PS683_00432 [VVM12156.1]
GH73
  PS683_00765 [VVM12489.1]
GH77
  PS683_01225 (MalQ) [VVM12933.1]
GH102
  PS683_05455 (MltA) [VVM17107.1]
GH103
  PS683_04086 (MltB) [VVM15765.1]
  PS683_04093 [VVM15772.1]
GH166+CE21
  PS683_04420 [VVM16093.1]
GH186
  PS683_00545 (MdoD) [VVM12269.1]
  PS683_05391 (MdoG) [VVM17044.1]
GHnc
  PS683_03397 [VVM15082.1]
  PS683_04540 [VVM16211.1]
  PS683_04945 [VVM16605.1]
  PS683_04087 (RlpA) [VVM15766.1]
GT2
  PS683_04299 (PgaC) [VVM15973.1]
  PS683_05265 [VVM16918.1]
  PS683_05419 [VVM17071.1]
  PS683_00131 (WbnJ) [VVM11857.1]
  PS683_01369 (ArnC) [VVM13075.1]
  PS683_04430 (BcsA) [VVM16102.1]
  PS683_01218 [VVM12926.1]
  PS683_05392 (OpgH) [VVM17045.1]
  PS683_02874 (Alg8) [VVM14567.1]
  PS683_05310 [VVM16963.1]
GT4
  PS683_05413 [VVM17065.1]
  PS683_00129 (Msha_1) [VVM11855.1]
  PS683_05309 (Gtf1) [VVM16962.1]
  PS683_05416 (Msha_3) [VVM17068.1]
  PS683_05414 [VVM17066.1]
  PS683_05298 (RfaG) [VVM16951.1]
  PS683_02317 (Mgta_1) [VVM14021.1]
  PS683_04425 (Msha_2) [VVM16098.1]
GT5
  PS683_01227 (GlgA) [VVM12935.1]
GT9
  PS683_05297 (RfaC) [VVM16950.1]
  PS683_05296 (RfaF) [VVM16949.1]
GT11
  PS683_00133 (WbnK) [VVM11859.1]
GT19
  PS683_00473 (LpxB) [VVM12197.1]
GT28
  PS683_02915 (MurG) [VVM14608.1]
GT30
  PS683_05320 (WaaA) [VVM16973.1]
GT35
  PS683_05368 (MalP) [VVM17021.1]
GT51
  PS683_04984 (Pbpc_2) [VVM16644.1]
  PS683_02218 (MtgA) [VVM13923.1]
  PS683_01892 (Pbpc_1) [VVM13597.1]
  PS683_05239 (MrcA) [VVM16892.1]
  PS683_04254 (MrcB) [VVM15930.1]
GT83
  PS683_01135 (Arnt_1) [VVM12845.1]
  PS683_01366 (Arnt_2) [VVM13072.1]
GT104
  PS683_00077 [VVM11803.1]
GT119
  PS683_02916 (FtsW) [VVM14609.1]
  PS683_04085 (MrdB) [VVM15764.1]
GT121
  PS683_05311 [VVM16964.1]
GTnc
  PS683_01594 [VVM13300.1]
PL5
  PS683_02880 (AlgL) [VVM14573.1]
PL7
  PS683_05468 (AlyA) [VVM17120.1]
CE4
  PS683_00855 [VVM12579.1]
CE4+GH153
  PS683_04298 (PgaB) [VVM15972.1]
CE9
  PS683_02443 (AgaA) [VVM14146.1]
CE11
  PS683_02909 (LpxC) [VVM14602.1]
CBM5
  PS683_04785 [VVM16447.1]
  PS683_03300 [VVM14985.1]
CBM20
  PS683_03674 [VVM15359.1]
CBM48+GH13
  PS683_01222 (GlgX) [VVM12930.1]
  PS683_01226 (TreZ) [VVM12934.1]
  PS683_01579 (Glgb_1) [VVM13285.1]
CBM50
  PS683_00456 [VVM12180.1]
  PS683_04401 (YgaU) [VVM16074.1]
  PS683_05346 (Amic_4) [VVM16999.1]

Name of this entry: Pseudomonas fluorescens PS683.